# beta-Alanine metabolism - Corynebacterium suranareeae
KEGG pathway csur00410
Organism: Corynebacterium suranareeae (Prokaryotes > Bacteria > Actinomycetota > Corynebacterium)
The steps and any description are KEGG's general ones. This genome's genes are matched to them by orthology.
Class: Metabolism > Metabolism of other amino acids

Reactions
- 3-Oxopropanoate => Acetyl-CoA. 3-Oxopropanoate + CoA + NAD+ <=> Acetyl-CoA + CO2 + NADH + H+ (R00705, EC 1.2.1.18, 1.2.1.27). Catalysed by malonate-semialdehyde dehydrogenase (acetylating) / methylmalonate-semialdehyde dehydrogenase: iolA (N24_0277).
- 3-Oxopropanoate => Acetyl-CoA. 3-Oxopropanoate + CoA + NADP+ <=> Acetyl-CoA + CO2 + NADPH + H+ (R00706, EC 1.2.1.18). Catalysed by malonate-semialdehyde dehydrogenase (acetylating) / methylmalonate-semialdehyde dehydrogenase: iolA.
- beta-Alanine <=> 3-Oxopropanoate. beta-Alanine + 2-Oxoglutarate <=> 3-Oxopropanoate + L-Glutamate (R00908, EC 2.6.1.19, 2.6.1.55). Catalysed by 4-aminobutyrate aminotransferase / (S)-3-amino-2-methylpropionate transaminase / 5-aminovalerate transaminase: N24_0620; taurine---2-oxoglutarate transaminase: N24_2519.
- beta-Alanine => Pantothenate. ATP + (R)-Pantoate + beta-Alanine <=> AMP + Diphosphate + Pantothenate (R02473, EC 6.3.2.1). Catalysed by pantoate--beta-alanine ligase: panC (N24_2772), N24_0165, panC (N24_0210).
- L-Aspartate => beta-Alanine. L-Aspartate <=> beta-Alanine + CO2 (R00489, EC 4.1.1.11). Catalysed by aspartate 1-decarboxylase: panD (N24_0240).
- 3-Aminopropanal => beta-Alanine. 3-Aminopropanal + NAD+ + H2O <=> beta-Alanine + NADH + H+ (R00904, EC 1.2.1.3). Catalysed by aldehyde dehydrogenase (NAD+): N24_2536, N24_0152, N24_0155, N24_0186, N24_0192, N24_0685.
- 4-Aminobutyraldehyde => 4-Aminobutanoate. 4-Aminobutyraldehyde + NAD+ + H2O <=> 4-Aminobutanoate + NADH + H+ (R02549, EC 1.2.1.3). Catalysed by aldehyde dehydrogenase (NAD+): N24_2536, N24_0152, N24_0155, N24_0186, N24_0192, N24_0685.
